GMP biosynthesis in Thermoleophilum album

Class: Purine metabolism. Proteins placed by automatic annotation (unreviewed entries).

Sub-pathway: GMP from XMP (L-Gln route)
Step 1 of 1: GMP synthase (glutamine-hydrolyzing) (EC 6.3.5.2). Genes: guaA (SAMN02745716_1300, A0A1H6FVA0)
  XMP + L-glutamine + ATP + H2O = GMP + L-glutamate + AMP + diphosphate + 2 H(+) [RHEA:11680]
